Organism: Dysgonomonas mossii DSM 22836. Proteins placed by automatic annotation (unreviewed entries).

Sub-pathway: alpha-ribazole from 5,6-dimethylbenzimidazole
Step 1 of 2: nicotinate-nucleotide--dimethylbenzimidazole phosphoribosyltransferase (EC 2.4.2.21). Genes: cobT (HMPREF9456_01726, F8WZW4)
  5,6-dimethylbenzimidazole + nicotinate beta-D-ribonucleotide = alpha-ribazole 5'-phosphate + nicotinate + H(+) [RHEA:11196]

Pathway: alpha-ribazole biosynthesis (nucleoside biosynthesis) in Dysgonomonas mossii DSM 22836.
